Coenzyme metabolism > molybdenum cofactor biosynthesis > molybdopterin biosynthesis
Manihot esculenta, MapMan bin assignment (MapMan store resource 540)

Identifier: 7.1.2
Parent bin: Coenzyme metabolism > molybdenum cofactor biosynthesis
Child terms with annotated genes: Coenzyme metabolism > molybdenum cofactor biosynthesis > molybdopterin biosynthesis > sulphurylase (CNX5) (1); Coenzyme metabolism > molybdenum cofactor biosynthesis > molybdopterin biosynthesis > molybdopterin synthase complex (2)

Coenzyme metabolism > molybdenum cofactor biosynthesis > molybdopterin biosynthesis > sulphurylase (CNX5) (1):
LOC110612109

Coenzyme metabolism > molybdenum cofactor biosynthesis > molybdopterin biosynthesis > molybdopterin synthase complex (2):
LOC110611787, LOC110628381
